# Protein modification > lipidation > glycophosphatidylinositol (GPI) anchor addition > GPI pre-assembly > phosphodiesterase (PIG-O)

Organism: Acer truncatum
Source: MapMan bin assignment (PLAZA 5.0)

Genes assigned to this bin (1):
- Atru.chr1.2080

Identifier: 18.3.4.1.8
Parent bin: Protein modification > lipidation > glycophosphatidylinositol (GPI) anchor addition > GPI pre-assembly
